L-valine biosynthesis in Marinospirillum alkaliphilum DSM 21637

Class: Amino-acid biosynthesis. Proteins placed by automatic annotation (unreviewed entries).

Sub-pathway: L-valine from pyruvate
Step 1 of 4: acetolactate synthase (EC 2.2.1.6). Genes: SAMN02745752_02800 (A0A1K1ZP29), SAMN02745752_02801 (A0A1K1ZP46)
  2 pyruvate + H(+) = (2S)-2-acetolactate + CO2 [RHEA:25249]
Step 2 of 4: ketol-acid reductoisomerase (NADP(+)) (EC 1.1.1.86); ketol-acid reductoisomerase [NAD(P)(+)] (EC 1.1.1.383). Genes: ilvC (SAMN02745752_02803, A0A1K1ZPP1)
  (2R)-2,3-dihydroxy-3-methylbutanoate + NADP(+) = (2S)-2-acetolactate + NADPH + H(+) [RHEA:22068]
  (2R,3R)-2,3-dihydroxy-3-methylpentanoate + NADP(+) = (S)-2-ethyl-2-hydroxy-3-oxobutanoate + NADPH + H(+) [RHEA:13493]
Step 3 of 4: dihydroxy-acid dehydratase (EC 4.2.1.9). Genes: ilvD (SAMN02745752_00806, A0A1K1V6N5)
  (2R)-2,3-dihydroxy-3-methylbutanoate = 3-methyl-2-oxobutanoate + H2O [RHEA:24809]
  (2R,3R)-2,3-dihydroxy-3-methylpentanoate = (S)-3-methyl-2-oxopentanoate + H2O [RHEA:27694]
Step 4 of 4: branched-chain-amino-acid transaminase (EC 2.6.1.42). Genes: SAMN02745752_00533 (A0A1K1UAZ1)
  L-isoleucine + 2-oxoglutarate = (S)-3-methyl-2-oxopentanoate + L-glutamate [RHEA:24801]
  L-valine + 2-oxoglutarate = 3-methyl-2-oxobutanoate + L-glutamate [RHEA:24813]
  L-leucine + 2-oxoglutarate = 4-methyl-2-oxopentanoate + L-glutamate [RHEA:18321]
